Ubiquinone biosynthesis in Sphingobium quisquiliarum P25

Class: Cofactor biosynthesis. Proteins placed by automatic annotation (unreviewed entries).

Member: 4-hydroxybenzoate polyprenyltransferase (EC 2.5.1.39). Genes: ubiA (L288_09595, T0H5U8)
  all-trans-octaprenyl diphosphate + 4-hydroxybenzoate = 4-hydroxy-3-(all-trans-octaprenyl)benzoate + diphosphate [RHEA:27782]
Member: 2-methoxy-6-polyprenyl-1,4-benzoquinol methylase (EC 2.1.1.201); demethylmenaquinone methyltransferase (EC 2.1.1.163). Genes: ubiE (L288_09250, T0I878)
  a 2-methoxy-6-(all-trans-polyprenyl)benzene-1,4-diol + S-adenosyl-L-methionine = a 5-methoxy-2-methyl-3-(all-trans-polyprenyl)benzene-1,4-diol + S-adenosyl-L-homocysteine + H(+) [RHEA:28286]
  a 2-demethylmenaquinol + S-adenosyl-L-methionine = a menaquinol + S-adenosyl-L-homocysteine + H(+) [RHEA:42640]
Member: 3-demethylubiquinol 3-O-methyltransferase (EC 2.1.1.64); 2-polyprenyl-6-hydroxyphenol methylase (EC 2.1.1.222). Genes: ubiG (L288_10130, T0H4S9)
  a 3-demethylubiquinol + S-adenosyl-L-methionine = a ubiquinol + S-adenosyl-L-homocysteine + H(+) [RHEA:44380]
  a 3-(all-trans-polyprenyl)benzene-1,2-diol + S-adenosyl-L-methionine = a 2-methoxy-6-(all-trans-polyprenyl)phenol + S-adenosyl-L-homocysteine + H(+) [RHEA:31411]
Member: 3-demethoxyubiquinol 3-hydroxylase (EC 1.14.99.60). Genes: coq7 (L288_03725, T0H2W2)
  a 5-methoxy-2-methyl-3-(all-trans-polyprenyl)benzene-1,4-diol + AH2 + O2 = a 3-demethylubiquinol + A + H2O [RHEA:50908]
Other members. Genes: L288_04335 (T0HAY0), L288_09245 (T0IE09)
